Glycine, serine, alanine, and threonine metabolism in Arcticibacter svalbardensis MN12 7
Subsystem of EMBL GEMs Arcticibacter svalbardensis MN12 7, a genome-scale metabolic model of Arcticibacter svalbardensis MN12 7. It holds 4 reactions and 4 genes.
The model file names no subsystems; reactions are grouped by the subsystem or pathway that their identifiers have in BiGG, VMH, KEGG or MetaCyc, so a group may be only a fragment of its pathway.

- L-2-Amino-3-oxobutanoate + CoA -> Acetyl-CoA + Glycine in the cytosol. Glycine C acetyltransferase  irreversible (EC 2.3.1.37), encoded by WP_016196957.1.
- L-Homoserine + NAD+ <-> L-Aspartate 4-semialdehyde + H+ + NADH in the cytosol. HSDx (EC 1.1.1.3), encoded by WP_016194200.1.
- L-Allo-threonine -> Acetaldehyde + Glycine in the cytosol. L-allo-Threonine Aldolase (EC 4.1.2.5), encoded by WP_016195040.1.
- L-Threonine -> Acetaldehyde + Glycine in the cytosol. Threonine aldolase (EC 4.1.2.5), encoded by WP_016195040.1 or WP_016196617.1.

Genes: WP_016196957.1, WP_016194200.1, WP_016195040.1, WP_016196617.1